One subsystem of AGORA2 Streptococcus massiliensis DSM 18628, a genome-scale metabolic model of Streptococcus massiliensis DSM 18628, version 2.01: 5 reactions and 5 genes.

reaction | equation | compartment | EC | gene rule | PMID
Hydroxymethylglutaryl CoA synthase | CoA + H+ + Hydroxymethylglutaryl-CoA <-> Acetoacetyl-CoA + Acetyl-CoA + H2O | cytosol | 2.3.3.10 | A3I3_RS0107810 | -
Mevalonate Kinase (ATP) Cytosol | ATP + (R)-mevalonate -> (R)-5-phosphonatomevalonate(3-) + ADP + H+ | cytosol | - | A3I3_RS0107835 | -
Phosphomevalonate Kinase, Cytosol | (R)-5-phosphonatomevalonate(3-) + ATP -> (R)-5-Diphosphomevalonate + ADP | cytosol | - | A3I3_RS0107825 | -
Diphosphomevalonate Decarboxylase, Cytosol | (R)-5-Diphosphomevalonate + ATP -> ADP + CO2 + Isopentenyl diphosphate + phosphate | cytosol | - | A3I3_RS0107830 | -
Isopentenyl-Diphosphate D-Isomerase | Isopentenyl diphosphate <-> Dimethylallyl diphosphate | cytosol | 5.3.3.2 | A3I3_RS0107820 | -

Genes: A3I3_RS0107830, A3I3_RS0107810, A3I3_RS0107820, A3I3_RS0107835, A3I3_RS0107825

Subsystem: Squalene and cholesterol synthesis